UDP-N-acetyl-alpha-D-glucosamine biosynthesis in Tepidimicrobium xylanilyticum

Class: Nucleotide-sugar biosynthesis. Proteins placed by automatic annotation (unreviewed entries).

Sub-pathway: UDP-N-acetyl-alpha-D-glucosamine from N-acetyl-alpha-D-glucosamine 1-phosphate
Step 1 of 1: UDP-N-acetylglucosamine diphosphorylase (EC 2.7.7.23); glucosamine-1-phosphate N-acetyltransferase (EC 2.3.1.157). Genes: glmU (SAMN05660923_01497, A0A1H2XPB5)
  N-acetyl-alpha-D-glucosamine 1-phosphate + UTP + H(+) = UDP-N-acetyl-alpha-D-glucosamine + diphosphate [RHEA:13509]
  alpha-D-glucosamine 1-phosphate + acetyl-CoA = N-acetyl-alpha-D-glucosamine 1-phosphate + CoA + H(+) [RHEA:13725]
